One subsystem of Gut microbiome atlas model msp_0445, a genome-scale metabolic model of unclassified Ruminococcus (metagenomic species pangenome msp_0445): 9 reactions.
The model file names no subsystems; reactions are grouped by the subsystem or pathway that their identifiers have in BiGG, VMH, KEGG or MetaCyc, so a group may be only a fragment of its pathway.

- ATP + Ala-Ala + UDP-N-acetylmuramoyl-L-alanyl-D-glutamyl-L-lysine → ADP + Phosphate + H+ + UDP-N-acetylmuramoyl-L-alanyl-D-glutamyl-L-lysyl-D-alanyl-D-alanine in the cytosol. UDP-N-acetylmuramoyl-L-alanyl-D-glutamyl-L-lysine:alanyl-D-alanine (EC 6.3.2.10), no gene assigned.
- ATP + Ala-Ala + UDP-N-acetylmuramoyl-L-alanyl-gamma-D-glutamyl-L-lysine → ADP + Phosphate + H+ + UDPMurAc(oyl-L-Ala-D-gamma-Glu-L-Lys-D-Ala-D-Ala) in the cytosol. UDP-N-acetylmuramoyl-L-alanyl-D-glutamyl-L-lysine:alanyl-D-alanine (EC 6.3.2.10), no gene assigned.
- Undecaprenylphosphate + UDPMurAc(oyl-L-Ala-D-gamma-Glu-L-Lys-D-Ala-D-Ala) ⇌ UMP + MurAc(oyl-L-Ala-D-gamma-Glu-L-Lys-D-Ala-D-Ala)-diphospho- undecaprenol in the cytosol. UDPMurAc(oyl-L-Ala-D-gamma-Glu-L-Lys-D-Ala-D-Ala):undecaprenyl- (EC 2.7.8.13), no gene assigned.
- Undecaprenylphosphate + UDP-N-acetylmuramoyl-L-alanyl-D-glutamyl-6-carboxy-L-lysyl-D-alanyl- D-alanine ⇌ UMP + Undecaprenyl-diphospho-N-acetylmuramoyl-L-alanyl-D-glutamyl-meso-2-6-diaminopimeloyl-D-alanyl-D-alanine in the cytosol. UDPMurAc(oyl-L-Ala-D-gamma-Glu-L-Lys-D-Ala-D-Ala):undecaprenyl- (EC 2.7.8.13), no gene assigned.
- UDP-N-acetylglucosamine + Undecaprenyl-diphospho-N-acetylmuramoyl-L-alanyl-D-glutamyl-meso-2-6-diaminopimeloyl-D-alanyl-D-alanine ⇌ UDP + Undecaprenyl-diphospho-N-acetylmuramoyl--N-acetylglucosamine-L-ala-D-glu-meso-2-6-diaminopimeloyl-D-ala-D-ala in the cytosol. UDP-N-acetylglucosamine-N-acetylmuramyl-(pentapeptide)pyrophosphoryl-undecaprenol N-acetylglucosamine transferase (EC 2.4.1.227), no gene assigned.
- UDP-N-acetylglucosamine + MurAc(oyl-L-Ala-D-gamma-Glu-L-Lys-D-Ala-D-Ala)-diphospho- undecaprenol ⇌ UDP + Undecaprenyl-diphospho-N-acetylmuramoyl-(N-acetylglucosamine)-L-alanyl-gamma-D-glutamyl-L-lysyl-D-alanyl-D-alanine in the cytosol. UDP-N-acetylglucosamine-N-acetylmuramyl-(pentapeptide)pyrophosphoryl-undecaprenol N-acetylglucosamine transferase (EC 2.4.1.227), no gene assigned.
- ATP + NH3 + Undecaprenyl-diphospho-N-acetylmuramoyl-(N-acetylglucosamine)-L-alanyl-gamma-D-glutamyl-L-lysyl-D-alanyl-D-alanine → ADP + Phosphate + H+ + Undecaprenyl-diphospho-N-acetylmuramoyl-(N-acetylglucosamine)-L-alanyl-D-isoglutaminyl-L-lysyl-D-alanyl-D-alanine in the cytosol. Undecaprenyl-diphospho-N-acetylmuramoyl-(N-acetylglucosamine)- (EC 6.3.1.2), no gene assigned.
- H2O + Bactoprenyl diphosphate → Phosphate + H+ + Undecaprenylphosphate in the cytosol. Undecaprenyl-diphosphate phosphohydrolase (EC 3.6.1.27), no gene assigned.
- L-Alanyl-tRNA + Undecaprenyl-diphospho-N-acetylmuramoyl-(N-acetylglucosamine)-L-alanyl-gamma-D-glutamyl-L-lysyl-(L-alanyl)-D-alanyl-D-alanine ⇌ tRNA(Ala) + Undecaprenyl-diphospho-N-acetylmuramoyl-(N-acetylglucosamine)-L-alanyl-gamma-D-glutamyl-L-lysyl-(L-alanyl-L-alanyl)-D-alanyl-D-alanine in the cytosol. L-alanyl-tRNA:undecaprenyl-diphospho-N-acetylmuramoyl-(N-acetylglucosamine)-L-alanyl-gamma-D-glutamyl-L-lysyl-(L-alanyl)-D-alanyl-D-alanine alanyltransferase (EC 2.3.2.-), no gene assigned.

Subsystem: Peptidoglycan biosynthesis